Organism: Rattus norvegicus (translated from human by orthology)
Evidence: text mining, prediction, high-throughput screens or automatic expansion of pathway diagrams; not curated as such by hand

Text-mined or predicted regulation:
- A6HC66 induces transcription of [this gene product] [ExTRI; PMID 17108010]
- A6IFX9 induces transcription of [this gene product] [ExTRI; PMID 15640830]
- Arnt induces transcription of [this gene product] [ExTRI; PMID 17108010]
- Fos (Protein c-Fos) induces transcription of [this gene product] [ExTRI; PMID 20522648]
- Gata6 (Transcription factor GATA-6) induces transcription of [this gene product] [ExTRI; PMID 18768929]
- Hmga2 induces transcription of [this gene product] [ExTRI; PMID 17305714]
- Jun (Transcription factor Jun) induces transcription of [this gene product] [ExTRI; PMID 20522648]
- Rela induces transcription of [this gene product] [ExTRI; PMID 20522648]
- Transcription factors without a cited paper, each regulates transcription of [this gene product]: Egr1, Hnf4a [PAZAR, DoRothEA confidence D]; Foxa1 [ARACNe-GTEx, PAZAR, DoRothEA confidence D]

Target: Aqp5
Identifier: P47864
Protein name: Aquaporin-5